Purine nucleoside salvage in Streptomyces regalis

Class: Purine metabolism. Proteins placed by automatic annotation (unreviewed entries).

Member: purine-nucleoside phosphorylase (EC 2.4.2.1). Genes: ADL12_22700 (A0A101JSX7)
  a purine D-ribonucleoside + phosphate = a purine nucleobase + alpha-D-ribose 1-phosphate [RHEA:19805]
Member: purine-nucleoside phosphorylase (EC 2.4.2.1). Genes: ADL12_19205 (A0A0X3UU76)
  a purine 2'-deoxy-D-ribonucleoside + phosphate = a purine nucleobase + 2-deoxy-alpha-D-ribose 1-phosphate [RHEA:36431]
